Organism: Bisbaumannia pacifica. Proteins placed by automatic annotation (unreviewed entries).

Sub-pathway: L-alanine and anthranilate from L-kynurenine
Step 1 of 1: kynureninase (EC 3.7.1.3). Genes: kynU (HPA02_00550, A0A510X2Y2)
  3-hydroxy-L-kynurenine + H2O = 3-hydroxyanthranilate + L-alanine + H(+) [RHEA:25143]
  L-kynurenine + H2O = anthranilate + L-alanine + H(+) [RHEA:16813]

Pathway: L-kynurenine degradation (amino-acid degradation) in Bisbaumannia pacifica.
